Target: A6KD28
Organism: Rattus norvegicus (translated from human by orthology)
Evidence: text mining, prediction, high-throughput screens or automatic expansion of pathway diagrams; not curated as such by hand
Identifier: A6KD28

Text-mined or predicted regulation:
1. Eomes induces transcription of A6KD28 [ExTRI; PMID 18163532]
2. Transcription factors without a cited paper, each regulates transcription of A6KD28: A0A8I5ZMQ8, Egr1, Esr1, Foxa1, Hnf4a, Mitf, Prdm14, Tfap2c, Zfp263 [PAZAR, DoRothEA confidence D]; Fos [HOCOMOCO, PAZAR, DoRothEA confidence C]; Mnt, Mxi1 [ReMap, DoRothEA confidence D]; Spi1 [ARACNe-GTEx, PAZAR, DoRothEA confidence D]; Thap1 [JASPAR, ReMap, DoRothEA confidence C]